Cellular respiration > oxidative phosphorylation > cytochrome c oxidase complex > accessory assembly components > component SURF1
Ceratophyllum demersum, MapMan bin assignment (PLAZA 5.0)

Identifier: 2.4.5.2.8
Parent bin: Cellular respiration > oxidative phosphorylation > cytochrome c oxidase complex > accessory assembly components

Genes assigned to this bin (2):
- CDE04G0750
- CDE07G0810
